L-glutamate degradation via mesaconate pathway in Aspergillus parasiticus

Class: Amino-acid degradation. Proteins placed by automatic annotation (unreviewed entries).

Sub-pathway: acetate and pyruvate from L-glutamate
Step 2 of 4: methylaspartate ammonia-lyase (EC 4.3.1.2). Genes: BDV34DRAFT_195357 (A0A5N6DKI3)
  (2S,3S)-3-methyl-L-aspartate = mesaconate + NH4(+) [RHEA:12829]
